Organism: Paludibacter propionicigenes WB4, genome GCF_000183135.1 (Bacteroidota); 6 of 7 orthologous groups of one pathway present.

- PncA, Ureidoacrylate amidohydrolase (COG1335; EC 3.5.1.110): PALPR_RS14630 (WP_013446438.1, 184 aa)
  (1) (Z)-3-ureidoacrylate + H2O + H(+) = (Z)-3-aminoacrylate + NH4(+) + CO2. (2) (Z)-2-methylureidoacrylate + H2O + H(+) = (Z)-2-methylaminoacrylate + NH4(+) + CO2
- RidA, Enamine deaminase RidA (COG0251; EC 3.5.99.10): PALPR_RS09105 (WP_013445328.1, 371 aa), PALPR_RS14270 (WP_013446365.1, 125 aa)
  (1) 2-iminobutanoate + H2O = 2-oxobutanoate + NH4(+). (2) 2-iminopropanoate + H2O = pyruvate + NH4(+)
- NfnB, Malonic semialdehyde reductase (COG0778; EC 1.1.1.298): PALPR_RS00960 (WP_013443720.1, 250 aa), PALPR_RS02015 (WP_013443935.1, 323 aa), PALPR_RS02710 (WP_013444076.1, 175 aa), PALPR_RS06140 (WP_013444750.1, 208 aa), PALPR_RS06145 (WP_013444751.1, 211 aa), PALPR_RS06715 (WP_013444858.1, 240 aa), PALPR_RS09940 (WP_013445489.1, 217 aa), PALPR_RS11175 (WP_013445743.1, 306 aa)
  3-hydroxypropanoate + NADP(+) = 3-oxopropanoate + NADPH + H(+)
- YdfG, 3-hydroxy acid dehydrogenase (COG4221; 1.1.1.298;EC 1.1.1.381): PALPR_RS04905 (WP_013444509.1, 253 aa)
  3-hydroxypropanoate + NADP(+) = 3-oxopropanoate + NADPH + H(+); L-allo-threonine + NADP(+) = aminoacetone + CO2 + NADPH
- RutF, NADH-flavin reductase (COG1853; EC 1.5.1.42): PALPR_RS00095 (WP_148226407.1, 183 aa), PALPR_RS02395 (WP_013444012.1, 211 aa)
  FMNH2 + NAD(+) = FMN + NADH + 2 H(+)
- UraA, Xanthine/uracil permease (COG2233): PALPR_RS03445 (WP_013444225.1, 429 aa)
Not found in this genome: SsuD (COG2141)

Pathway or system: Pyrimidine degradation.
